Taurine and hypotaurine metabolism - Otariodibacter oris
KEGG pathway ooi00430
Organism: Otariodibacter oris (Prokaryotes > Bacteria > other Gammaproteobacteria > Otariodibacter)
Projected from a reference pathway through KEGG orthologs, so not all of it need apply to this organism.
Class: Metabolism > Metabolism of other amino acids

[Phosphate acetyltransferase-acetate kinase pathway, acetyl-CoA => acetate (module M00579, complete in this genome)]
(1) Acetyl-CoA <=> Acetyl phosphate. Acetyl-CoA + Orthophosphate <=> CoA + Acetyl phosphate (R00230, EC 2.3.1.8). Catalysed by phosphate acetyltransferase: A6A10_04005.
(2) Acetyl phosphate <=> Acetate. ATP + Acetate <=> ADP + Acetyl phosphate (R00315, EC 2.7.2.1). Catalysed by acetate kinase: A6A10_04010.

[Modules complete in this genome]
  Phosphate acetyltransferase-acetate kinase pathway, acetyl-CoA => acetate (M00579)
